Glutathione metabolism - Alcaligenes faecalis ZD02
KEGG pathway afa00480
Organism: Alcaligenes faecalis ZD02 (Prokaryotes > Bacteria > Betaproteobacteria > Alcaligenes)
The steps and any description are KEGG's general ones. This genome's genes are matched to them by orthology.
Class: Metabolism > Metabolism of other amino acids

[Glutathione biosynthesis, glutamate => glutathione (module M00118, complete in this genome)]
1) L-Glutamate => gamma-L-Glutamyl-L-cysteine. ATP + L-Glutamate + L-Cysteine <=> ADP + Orthophosphate + gamma-L-Glutamyl-L-cysteine (R00894, EC 6.3.2.2). Catalysed by glutamate---cysteine ligase: UZ73_08780.
2) gamma-L-Glutamyl-L-cysteine => Glutathione. ATP + gamma-L-Glutamyl-L-cysteine + Glycine <=> ADP + Orthophosphate + Glutathione (R00497, EC 6.3.2.3). Catalysed by glutathione synthase: UZ73_17990.

[Further reactions]
  5-Oxoproline => L-Glutamate. ATP + 5-Oxoproline + 2 H2O <=> ADP + Orthophosphate + L-Glutamate (R00251, EC 3.5.2.9). Catalysed by 5-oxoprolinase (ATP-hydrolysing) subunit A: UZ73_01810.
  Glutathione => Cys-Gly + L-Glutamate. Glutathione + H2O <=> Cys-Gly + L-Glutamate (R00494, EC 3.4.19.13). Catalysed by gamma-glutamyltranspeptidase / glutathione hydrolase: UZ73_05900, UZ73_06885, UZ73_11430.
  Cys-Gly => Glycine + L-Cysteine. Cys-Gly + H2O <=> L-Cysteine + Glycine (R00899, EC 3.4.11.1, 3.4.11.2). Catalysed by leucyl aminopeptidase: UZ73_03240; aminopeptidase N: UZ73_02890.
  Glutathione + L-Amino acid => (5-L-Glutamyl)-L-amino acid + Cys-Gly. Glutathione + L-Amino acid <=> Cys-Gly + (5-L-Glutamyl)-L-amino acid (R01262, EC 2.3.2.2). Catalysed by gamma-glutamyltranspeptidase / glutathione hydrolase: UZ73_05900, UZ73_06885, UZ73_11430.
  RX + Glutathione => R-S-Glutathione. RX + Glutathione <=> Halide + R-S-Glutathione (R03522, EC 2.5.1.18). Catalysed by glutathione S-transferase: UZ73_02555, UZ73_10440, UZ73_12505, UZ73_14410, UZ73_17385, UZ73_18700.
  R-S-Glutathione => R-S-Cysteinylglycine + L-Glutamate. R-S-Glutathione + H2O <=> R-S-Cysteinylglycine + L-Glutamate (R03916, EC 2.3.2.2). Catalysed by gamma-glutamyltranspeptidase / glutathione hydrolase: UZ73_05900, UZ73_06885, UZ73_11430.
  R-S-Cysteinylglycine => S-Substituted L-cysteine + Glycine. R-S-Cysteinylglycine + H2O <=> S-Substituted L-cysteine + Glycine (R04951, EC 3.4.11.1, 3.4.11.2). Catalysed by leucyl aminopeptidase: UZ73_03240; aminopeptidase N: UZ73_02890.
  Glutathione <=> Cys-Gly + 5-Oxoproline (R11861, EC 4.3.2.7). Catalysed by glutathione-specific gamma-glutamylcyclotransferase: UZ73_06860.
  Glutathione => Glutathione disulfide. 2 Glutathione + ROOH <=> Glutathione disulfide + H2O + ROH (R12578, EC 1.11.1.27). Catalysed by glutaredoxin/glutathione-dependent peroxiredoxin: UZ73_07245.
  NADP+ => NADPH. Isocitrate + NADP+ <=> 2-Oxoglutarate + CO2 + NADPH + H+ (R00267, EC 1.1.1.42). Catalysed by isocitrate dehydrogenase: UZ73_03810.
  Putrescine => Spermidine. S-Adenosylmethioninamine + Putrescine <=> 5'-Methylthioadenosine + Spermidine (R01920, EC 2.5.1.16). Catalysed by spermidine synthase: UZ73_02610.
  Cadaverine => Aminopropylcadaverine. S-Adenosylmethioninamine + Cadaverine <=> 5'-Methylthioadenosine + Aminopropylcadaverine (R08359, EC 2.5.1.16). Catalysed by spermidine synthase: UZ73_02610.

[Modules complete in this genome]
  Glutathione biosynthesis, glutamate => glutathione (M00118)
